A KEGG organism pathway
Organism: Methylorubrum extorquens DM4 (Prokaryotes > Bacteria > Alphaproteobacteria > Methylorubrum)
Derived from the reference map by orthology, which does not show that the pathway is active here.

Reactions:
Formamide => Ammonia. Formamide + H2O <=> Formate + Ammonia (R00524, EC 3.5.1.49). Catalysed by formamidase: fmdA (METDI4177), aimF (METDI2378).
alpha-Aminopropiononitrile => Alanine. alpha-Aminopropiononitrile + 2 H2O <=> Alanine + Ammonia (R03542, EC 3.5.5.1). Catalysed by nitrilase: METDI1730, METDI2664.
gamma-Amino-gamma-cyanobutanoate => Glutamate. gamma-Amino-gamma-cyanobutanoate + 2 H2O <=> Glutamate + Ammonia (R01887, EC 3.5.5.1). Catalysed by nitrilase: METDI1730, METDI2664.
L-Asparagine => L-Aspartate. L-Asparagine + H2O <=> L-Aspartate + Ammonia (R00485, EC 3.5.1.1). Catalysed by L-asparaginase: METDI1042, METDI5333.
3-Cyano-L-alanine => gamma-Glutamyl-beta-cyanoalanine. 3-Cyano-L-alanine + L-Glutamate <=> gamma-Glutamyl-beta-cyanoalanine + H2O (R03970, EC 2.3.2.2). Catalysed by gamma-glutamyltranspeptidase / glutathione hydrolase: ggt (METDI2431).
3-Aminopropiononitrile => gamma-Glutamyl-beta-aminopropiononitrile. 3-Aminopropiononitrile + L-Glutamate <=> gamma-Glutamyl-beta-aminopropiononitrile + H2O (R03971, EC 2.3.2.2). Catalysed by gamma-glutamyltranspeptidase / glutathione hydrolase: ggt.
Dhurrin => (S)-4-Hydroxymandelonitrile. Dhurrin + H2O <=> (S)-4-Hydroxymandelonitrile + beta-D-Glucose (R10035, EC 3.2.1.21). Catalysed by beta-glucosidase: METDI3242.
Glycine <=> L-Serine. 5,10-Methylenetetrahydrofolate + Glycine + H2O <=> Tetrahydrofolate + L-Serine (R00945, EC 2.1.2.1). Catalysed by glycine hydroxymethyltransferase: glyA (METDI3959).
Prunasin => Mandelonitrile. Prunasin + H2O <=> Mandelonitrile + D-Glucose (R02558, EC 3.2.1.21). Catalysed by beta-glucosidase: METDI3242.
Amygdalin => Prunasin. Prunasin + D-Glucose <=> Amygdalin + H2O (R02985, EC 3.2.1.21). Catalysed by beta-glucosidase: METDI3242.
Lotaustralin => (2R)-2-Hydroxy-2-methylbutanenitrile. Lotaustralin + H2O <=> (2R)-2-Hydroxy-2-methylbutanenitrile + beta-D-Glucose (R10039, EC 3.2.1.21). Catalysed by beta-glucosidase: METDI3242.
Linamarin => Acetone cyanohydrin. Linamarin + H2O <=> Acetone cyanohydrin + beta-D-Glucose (R10040, EC 3.2.1.21). Catalysed by beta-glucosidase: METDI3242.

Name of this pathway: Cyanoamino acid metabolism - Methylorubrum extorquens DM4
KEGG pathway mdi00460
Class: Metabolism > Metabolism of other amino acids
